MapMan bin: Phytohormone action > signalling peptides > NCRP (non-cysteine-rich-peptide) category > CLE-TDIF-peptide activity > TDIF-peptide receptor (PXY)
Species: Lotus japonicus
Database: MapMan bin assignment (MapMan store resource 543)
Identifier: 11.10.1.9.2
Parent bin: Phytohormone action > signalling peptides > NCRP (non-cysteine-rich-peptide) category > CLE-TDIF-peptide activity

Genes assigned to this bin (1):
- lotjagi3g1v0552200
